Protein lipoylation via exogenous pathway in Sporomusa malonica

Class: Protein modification. Proteins placed by automatic annotation (unreviewed entries).

Sub-pathway: protein N(6)-(lipoyl)lysine from lipoate
Step 1 of 2: lipoate--protein ligase (EC 6.3.1.20). Genes: SAMN04488500_12814 (A0A1W2EQU2)
  L-lysyl-[lipoyl-carrier protein] + (R)-lipoate + ATP = N(6)-[(R)-lipoyl]-L-lysyl-[lipoyl-carrier protein] + AMP + diphosphate + H(+) [RHEA:49288]
